EMBL GEMs Bradyrhizobium neotropicale BR 10247: Aromatic Compound degradation
Organism: Bradyrhizobium neotropicale BR 10247
8 reactions and 9 genes.
The model file names no subsystems; reactions are grouped by the subsystem or pathway that their identifiers have in BiGG, VMH, KEGG or MetaCyc, so a group may be only a fragment of its pathway.

- NAD+ + Benzyl alcohol <=> H+ + NADH + Benzaldehyde in the cytosol. Benzyl alcohol dehydrogenase (EC 1.1.1.90), encoded by WP_063680902.1 or WP_063681759.1.
- H2O + NAD+ + Benzaldehyde => 2 H+ + NADH + Benzoate in the cytosol. Benzaldehyde dehydrogenase (EC 1.2.1.29), encoded by WP_063681758.1.
- ATP + CoA + 4 H+ + Benzoate => AMP + Diphosphate + Benzoyl-CoA in the cytosol. Benzoate CoA ligase (EC 6.2.1.25), encoded by WP_063679432.1.
- 4 H+ + Succinyl-CoA + Benzoate <=> Succinate + Benzoyl-CoA in the cytosol. Succinyl:benzoate CoA transferase, encoded by WP_063681053.1.
- 4-Hydroxybenzoate + Succinyl-CoA <=> Succinate + 4 hydroxybenoyl CoA in the cytosol. Succinyl:4-hydroxybenzoate CoA transferase, encoded by WP_063681053.1.
- 6 H+ + 4 hydroxybenoyl CoA + Ferredoxin (reduced form 4:2) => H2O + Benzoyl-CoA + Ferredoxin (oxidized form 4:2) in the cytosol. 4-hydroxybenzoylCoA reducatse, encoded by WP_027551234.1 and WP_063677483.1 and WP_063679327.1.
- H2O + NAD+ + 4-Hydroxybenzaldehyde => 4-Hydroxybenzoate + 2 H+ + NADH in the cytosol. VNDH 2 (EC 1.2.1.64), encoded by WP_027555433.1.
- 4-Hydroxybenzoate + ATP + CoA => AMP + Diphosphate + 4 hydroxybenoyl CoA in the cytosol. 4-hydroxybenzoate--coenzyme A ligase (EC 6.2.1.27), encoded by WP_063679432.1.